One subsystem of EMBL GEMs Colwellia marinimaniae MTCD1, a genome-scale metabolic model of Colwellia marinimaniae MTCD1: 3 reactions and 2 genes.
The model file names no subsystems; reactions are grouped by the subsystem or pathway that their identifiers have in BiGG, VMH, KEGG or MetaCyc, so a group may be only a fragment of its pathway.

- ATP + CoA + Hexadecanoate (n-C16:0) -> AMP + Palmitoyl-CoA (n-C16:0CoA) + Diphosphate in the cytosol. Fatty acid  CoA ligase  hexadecanoate (EC 6.2.1.3), encoded by WP_057181218.1 or WP_057181226.1.
- ATP + CoA + Hexadecenoate (n-C16:1) -> AMP + Hexadecenoyl-CoA (n-C16:1CoA) + Diphosphate in the cytosol. Fatty acid  CoA ligase  hexadecenoate, encoded by WP_057181218.1 or WP_057181226.1.
- ATP + CoA + Octadecenoate (n-C18:1) -> AMP + Octadecenoyl-CoA (n-C18:1CoA) + Diphosphate in the cytosol. Fatty acid  CoA ligase  octadecenoate, encoded by WP_057181218.1 or WP_057181226.1.

Genes: WP_057181218.1, WP_057181226.1

Subsystem: Fatty acid activation